# Riboflavin metabolism - Rouxiella badensis subsp. acadiensis
KEGG pathway rbad00740
Organism: Rouxiella badensis subsp. acadiensis (Prokaryotes > Bacteria > Enterobacteria > Rouxiella)
The steps and any description are KEGG's general ones. This genome's genes are matched to them by orthology.
Class: Metabolism > Metabolism of cofactors and vitamins

## Riboflavin biosynthesis, plants and bacteria, GTP => riboflavin/FMN/FAD (module M00125, complete in this genome)
1. GTP => 2,5-Diamino-6-(5-phospho-D-ribosylamino)pyrimidin-4(3H)-one. GTP + 4 H2O <=> Formate + 2,5-Diamino-6-(5-phospho-D-ribosylamino)pyrimidin-4(3H)-one + 2 Orthophosphate (R00425, EC 3.5.4.25). Catalysed by GTP cyclohydrolase II: ribA (H2866_16505).
2. 2,5-Diamino-6-(5-phospho-D-ribosylamino)pyrimidin-4(3H)-one => 5-Amino-6-(5'-phosphoribosylamino)uracil. 2,5-Diamino-6-(5-phospho-D-ribosylamino)pyrimidin-4(3H)-one + H2O <=> 5-Amino-6-(5'-phosphoribosylamino)uracil + Ammonia (R03459, EC 3.5.4.26). Catalysed by diaminohydroxyphosphoribosylaminopyrimidine deaminase / 5-amino-6-(5-phosphoribosylamino)uracil reductase: ribD (H2866_12510).
3. 5-Amino-6-(5'-phosphoribosylamino)uracil => 5-Amino-6-(5'-phospho-D-ribitylamino)uracil. 5-Amino-6-(5'-phospho-D-ribitylamino)uracil + NADP+ <=> 5-Amino-6-(5'-phosphoribosylamino)uracil + NADPH + H+ (R03458, EC 1.1.1.193). Catalysed by diaminohydroxyphosphoribosylaminopyrimidine deaminase / 5-amino-6-(5-phosphoribosylamino)uracil reductase: ribD.
4. 5-Amino-6-(5'-phospho-D-ribitylamino)uracil => 5-Amino-6-(1-D-ribitylamino)uracil. 5-Amino-6-(5'-phospho-D-ribitylamino)uracil + H2O <=> 5-Amino-6-(1-D-ribitylamino)uracil + Orthophosphate (R07280, EC 3.1.3.104). Catalysed by FMN hydrolase / 5-amino-6-(5-phospho-D-ribitylamino)uracil phosphatase: H2866_07155; FMN hydrolase / 5-amino-6-(5-phospho-D-ribitylamino)uracil phosphatase: yigB (H2866_09025).
5. New starting compound: D-Ribulose 5-phosphate => L-3,4-Dihydroxybutan-2-one 4-phosphate. D-Ribulose 5-phosphate <=> L-3,4-Dihydroxybutan-2-one 4-phosphate + Formate (R07281, EC 4.1.99.12). Catalysed by 3,4-dihydroxy 2-butanone 4-phosphate synthase: ribB (H2866_05295).
6. 5-Amino-6-(1-D-ribitylamino)uracil + L-3,4-Dihydroxybutan-2-one 4-phosphate => 6,7-Dimethyl-8-(D-ribityl)lumazine. 5-Amino-6-(1-D-ribitylamino)uracil + L-3,4-Dihydroxybutan-2-one 4-phosphate <=> 6,7-Dimethyl-8-(D-ribityl)lumazine + 2 H2O + Orthophosphate (R04457, EC 2.5.1.78). Catalysed by 6,7-dimethyl-8-ribityllumazine synthase: ribE (H2866_12515), H2866_13075.
7. 6,7-Dimethyl-8-(D-ribityl)lumazine => Riboflavin. 2 6,7-Dimethyl-8-(D-ribityl)lumazine <=> Riboflavin + 5-Amino-6-(1-D-ribitylamino)uracil (R00066, EC 2.5.1.9). Catalysed by riboflavin synthase: H2866_16070.
8. Riboflavin => FMN. ATP + Riboflavin <=> ADP + FMN (R00549, EC 2.7.1.26). Catalysed by riboflavin kinase / FMN adenylyltransferase: ribF (H2866_10915).
9. FMN => FAD. ATP + FMN <=> Diphosphate + FAD (R00161, EC 2.7.7.2). Catalysed by riboflavin kinase / FMN adenylyltransferase: ribF.

## Further reactions
* FMN => Riboflavin. FMN + H2O <=> Riboflavin + Orthophosphate (R00548, EC 3.1.3.102, 3.1.3.2). Catalysed by 4-phytase / acid phosphatase: H2866_12100; acid phosphatase (class A): H2866_05555, H2866_12560; FMN hydrolase / 5-amino-6-(5-phospho-D-ribitylamino)uracil phosphatase: H2866_07155; FMN hydrolase / 5-amino-6-(5-phospho-D-ribitylamino)uracil phosphatase: yigB.
* Riboflavin => Reduced riboflavin. Reduced riboflavin + NADP+ <=> Riboflavin + NADPH + H+ (R05707, EC 1.5.1.41). Catalysed by NAD(P)H-flavin reductase: fre (H2866_09310).
* FMN => Reduced FMN. Reduced FMN + NAD+ <=> FMN + NADH + H+ (R05705, EC 1.5.1.41). Catalysed by NAD(P)H-flavin reductase: fre.
* Dimethylallyl phosphate + Reduced FMN => Prenylated FMNH2. Dimethylallyl phosphate + Reduced FMN <=> Prenylated FMNH2 + Orthophosphate (R11225, EC 2.5.1.129). Catalysed by flavin prenyltransferase: H2866_00935, H2866_01635, H2866_05695.
* FMN => Reduced FMN. Reduced FMN + NADP+ <=> FMN + NADPH + H+ (R05706, EC 1.5.1.38). Catalysed by FMN reductase: ssuE (H2866_14710).
* Riboflavin => Reduced riboflavin. Reduced riboflavin + NAD+ <=> Riboflavin + NADH + H+ (R09750, EC 1.5.1.41). Catalysed by NAD(P)H-flavin reductase: fre.
* Dimethylallyl diphosphate => Dimethylallyl phosphate. Dimethylallyl diphosphate + H2O <=> Dimethylallyl phosphate + Orthophosphate (R12896, EC 3.6.1.-). Catalysed by ADP-ribose diphosphatase: nudF (H2866_05265); phosphatase NudJ: H2866_15440.
* Prenol => Dimethylallyl phosphate. Prenol + ATP <=> Dimethylallyl phosphate + ADP (R12897, EC 2.7.1.-). Catalysed by hydroxyethylthiazole kinase: thiM (H2866_02540).

## Compounds on the reference map, across all species
FAD; GTP; FMN; D-Ribulose 5-phosphate; Dimethylallyl diphosphate; Riboflavin; Ribitol; Reduced riboflavin; 5-Amino-6-(5'-phosphoribosylamino)uracil; 2,5-Diamino-6-(5-phospho-D-ribosylamino)pyrimidin-4(3H)-one; FADH2; Prenol; Lumichrome; Reduced FMN; Dimethylbenzimidazole; 6,7-Dimethyl-8-(D-ribityl)lumazine; 5-Amino-6-(5'-phospho-D-ribitylamino)uracil; 5-Amino-6-(1-D-ribitylamino)uracil; 7-Hydroxy-6-methyl-8-ribityllumazine; L-3,4-Dihydroxybutan-2-one 4-phosphate; 2-Amino-5-formylamino-6-(5-phospho-D-ribosylamino)pyrimidin-4(3H)-one; 2,5-Diamino-6-(5-phospho-D-ribitylamino)pyrimidin-4(3H)-one; Dimethylallyl phosphate; Prenylated FMNH2

## Modules complete in this genome
* Riboflavin biosynthesis, plants and bacteria, GTP => riboflavin/FMN/FAD (M00125)

## Related pathways
* Pentose phosphate pathway; Pentose and glucuronate interconversions; Purine metabolism; Porphyrin metabolism; Terpenoid backbone biosynthesis
